Pathway: Pyruvate metabolism - Denitrificimonas caeni
KEGG pathway dce00620
Organism: Denitrificimonas caeni (Prokaryotes > Bacteria > other Gammaproteobacteria > Denitrificimonas)
Derived from the reference map by orthology, which does not show that the pathway is active here.
Class: Metabolism > Carbohydrate metabolism

Pyruvate oxidation, pyruvate => acetyl-CoA (module M00307, complete in this genome)
Step 1: Pyruvate + Thiamin diphosphate => 2-(alpha-Hydroxyethyl)thiamine diphosphate. Pyruvate + Thiamin diphosphate <=> 2-(alpha-Hydroxyethyl)thiamine diphosphate + CO2 (R00014, EC 1.2.4.1). Catalysed by pyruvate dehydrogenase E1 component: aceE (O6P33_03905).
Step 2: 2-(alpha-Hydroxyethyl)thiamine diphosphate + Enzyme N6-(lipoyl)lysine <=> [Dihydrolipoyllysine-residue acetyltransferase] S-acetyldihydrolipoyllysine + Thiamin diphosphate (R03270, EC 1.2.4.1). Catalysed by pyruvate dehydrogenase E1 component: aceE.
Step 3: [Dihydrolipoyllysine-residue acetyltransferase] S-acetyldihydrolipoyllysine <=> Acetyl-CoA + Enzyme N6-(dihydrolipoyl)lysine. Acetyl-CoA + Enzyme N6-(dihydrolipoyl)lysine <=> CoA + [Dihydrolipoyllysine-residue acetyltransferase] S-acetyldihydrolipoyllysine (R02569, EC 2.3.1.12). Catalysed by pyruvate dehydrogenase E2 component (dihydrolipoyllysine-residue acetyltransferase): aceF (O6P33_03910).
* Alternative to steps 1-3: Pyruvate => Acetyl-CoA. Pyruvate + CoA + NAD+ <=> Acetyl-CoA + CO2 + NADH + H+ (R00209, EC 1.2.1.104). Catalysed by pyruvate dehydrogenase E1 component: aceE; dihydrolipoyl dehydrogenase: O6P33_09670, lpdA (O6P33_06710); pyruvate dehydrogenase E2 component (dihydrolipoyllysine-residue acetyltransferase): aceF. Alternatively: 2 Reduced ferredoxin + Acetyl-CoA + CO2 + 2 H+ <=> 2 Oxidized ferredoxin + Pyruvate + CoA (R01196, EC 1.2.7.1). Catalysed by pyruvate-ferredoxin/flavodoxin oxidoreductase: nifJ (O6P33_10110). Alternatively: Pyruvate + CoA + Oxidized flavodoxin <=> Acetyl-CoA + CO2 + Reduced flavodoxin (R10866, EC 1.2.8.1). Catalysed by pyruvate-ferredoxin/flavodoxin oxidoreductase: nifJ.
Step 4: Enzyme N6-(dihydrolipoyl)lysine <=> Enzyme N6-(lipoyl)lysine. Enzyme N6-(dihydrolipoyl)lysine + NAD+ <=> Enzyme N6-(lipoyl)lysine + NADH + H+ (R07618, EC 1.8.1.4). Catalysed by dihydrolipoyl dehydrogenase: O6P33_09670, lpdA.

Phosphate acetyltransferase-acetate kinase pathway, acetyl-CoA => acetate (module M00579, complete in this genome)
Step 1: Acetyl-CoA <=> Acetyl phosphate. Acetyl-CoA + Orthophosphate <=> CoA + Acetyl phosphate (R00230, EC 2.3.1.8). Catalysed by phosphate acetyltransferase: pta (O6P33_04240).
Step 2: Acetyl phosphate <=> Acetate. ATP + Acetate <=> ADP + Acetyl phosphate (R00315, EC 2.7.2.1). Catalysed by acetate kinase: O6P33_04245.

C4-dicarboxylic acid cycle, NADP - malic enzyme type (module M00172, partly present)
Step 1: Phosphoenolpyruvate => Oxaloacetate. Orthophosphate + Oxaloacetate <=> H2O + Phosphoenolpyruvate + CO2 (R00345, EC 4.1.1.31). Catalysed by phosphoenolpyruvate carboxylase: ppc (O6P33_00950).
Step 2: Oxaloacetate <=> (S)-Malate. Reaction R00343. No gene is listed for this step.
Step 3: (S)-Malate <=> Pyruvate + CO2. (S)-Malate + NADP+ <=> Pyruvate + CO2 + NADPH + H+ (R00216, EC 1.1.1.40). Catalysed by malate dehydrogenase (oxaloacetate-decarboxylating)(NADP+): O6P33_03345.
Step 4: Pyruvate <=> Phosphoenolpyruvate. Reaction R00206. No gene is listed for this step.

Further reactions
* Pyruvate <=> Phosphoenolpyruvate. ATP + Pyruvate + H2O <=> AMP + Phosphoenolpyruvate + Orthophosphate (R00199, EC 2.7.9.2). Catalysed by pyruvate, water dikinase: ppsA (O6P33_10000).
* Phosphoenolpyruvate => Pyruvate. ATP + Pyruvate <=> ADP + Phosphoenolpyruvate (R00200, EC 2.7.1.40). Catalysed by pyruvate kinase: pyk (O6P33_06965).
* Acetate <=> Acetyl adenylate. ATP + Acetate <=> Diphosphate + Acetyl adenylate (R00316, EC 6.2.1.1). Catalysed by acetyl-CoA synthetase: O6P33_11680.
* Acetyl adenylate <=> Acetyl-CoA. Acetyl adenylate + CoA <=> AMP + Acetyl-CoA (R00236, EC 6.2.1.1). Catalysed by acetyl-CoA synthetase: O6P33_11680.
* Acetyl-CoA => Acetoacetyl-CoA. 2 Acetyl-CoA <=> CoA + Acetoacetyl-CoA (R00238, EC 2.3.1.9). Catalysed by acetyl-CoA C-acetyltransferase: O6P33_11670, O6P33_11910, bktB (O6P33_07830).
* Acetyl-CoA => (S)-Malate. (S)-Malate + CoA <=> Acetyl-CoA + H2O + Glyoxylate (R00472, EC 2.3.3.9). Catalysed by malate synthase: O6P33_03205.
* Pyruvate => Acetate. Pyruvate + Ubiquinone + H2O <=> Acetate + Ubiquinol + CO2 (R03145, EC 1.2.5.1). Catalysed by pyruvate dehydrogenase (quinone): poxB (O6P33_09320).
* Acetate <=> Acetyl-CoA. Succinyl-CoA + Acetate <=> Acetyl-CoA + Succinate (R10343, EC 2.8.3.18). Catalysed by succinyl-CoA:acetate CoA-transferase: O6P33_03320.
* Acetyl-CoA => Malonyl-CoA. ATP + Acetyl-CoA + HCO3- <=> ADP + Orthophosphate + Malonyl-CoA (R00742, EC 6.4.1.2). Catalysed by acetyl-CoA carboxylase, biotin carboxylase subunit: accC (O6P33_04835); acetyl-CoA carboxylase carboxyl transferase subunit alpha: accA (O6P33_07065); acetyl-CoA carboxylase carboxyl transferase subunit beta: accD (O6P33_09080); acetyl-CoA carboxylase biotin carboxyl carrier protein: accB (O6P33_04830).
* Acetyl-CoA => alpha-Isopropylmalate. alpha-Isopropylmalate + CoA <=> Acetyl-CoA + 3-Methyl-2-oxobutanoic acid + H2O (R01213, EC 2.3.3.13). Catalysed by 2-isopropylmalate synthase: O6P33_01040, leuA (O6P33_10630).
* (R)-Lactate => Pyruvate. (R)-Lactate + Acceptor <=> Pyruvate + Reduced acceptor (R00297, EC 1.1.99.6). Catalysed by D-lactate dehydrogenase: O6P33_05790.
* Oxaloacetate <=> Phosphoenolpyruvate. ATP + Oxaloacetate <=> ADP + Phosphoenolpyruvate + CO2 (R00341, EC 4.1.1.49). Catalysed by phosphoenolpyruvate carboxykinase (ATP): O6P33_03255.
* Phosphoenolpyruvate => Pyruvate. Nucleoside triphosphate + Pyruvate <=> NDP + Phosphoenolpyruvate (R02320, EC 2.7.1.40). Catalysed by pyruvate kinase: pyk.
* Oxaloacetate => Pyruvate. Oxaloacetate + 2 Sodium cation <=> Pyruvate + CO2 + 2 Sodium cation (R12212, EC 7.2.4.2). Catalysed by oxaloacetate decarboxylase (Na+ extruding) subunit alpha: oadA (O6P33_10515); oxaloacetate decarboxylase (Na+ extruding) subunit gamma: O6P33_10520; carboxybiotin decarboxylase: O6P33_10510.
* (S)-Malate <=> Fumarate. (S)-Malate <=> Fumarate + H2O (R01082, EC 4.2.1.2). Catalysed by fumarate hydratase, class I: O6P33_04230; fumarate hydratase, class II: O6P33_09830.
* (S)-Malate <=> Oxaloacetate. (S)-Malate + FAD <=> Oxaloacetate + FADH2 (R01257, EC 1.1.5.4). Catalysed by malate dehydrogenase (quinone): mqo (O6P33_12825).
* Acetaldehyde <=> Acetate. Acetaldehyde + NAD+ + H2O <=> Acetate + NADH + H+ (R00710, EC 1.2.1.3). Catalysed by aldehyde dehydrogenase (NAD+): O6P33_02010.
* Acetaldehyde <=> Acetate. Acetaldehyde + NADP+ + H2O <=> Acetate + NADPH + H+ (R00711, EC 1.2.1.-). Catalysed by aldehyde dehydrogenase: O6P33_05985.
* Ethanol <=> Acetaldehyde. Ethanol + NAD+ <=> Acetaldehyde + NADH + H+ (R00754, EC 1.1.1.1). Catalysed by S-(hydroxymethyl)glutathione dehydrogenase / alcohol dehydrogenase: O6P33_07110; alcohol dehydrogenase: O6P33_11875.
* (R)-S-Lactoylglutathione => (R)-Lactate. (R)-S-Lactoylglutathione + H2O <=> Glutathione + (R)-Lactate (R01736, EC 3.1.2.6). Catalysed by hydroxyacylglutathione hydrolase: O6P33_11230, gloB (O6P33_08270).
* (R)-S-Lactoylglutathione <=> Methylglyoxal. (R)-S-Lactoylglutathione <=> Glutathione + Methylglyoxal (R02530, EC 4.4.1.5). Catalysed by lactoylglutathione lyase: gloA (O6P33_10685).
* Ethanol <=> Acetaldehyde. Ethanol + 2 Ferricytochrome c <=> 2 Ferrocytochrome c + Acetaldehyde + 2 H+ (R05198, EC 1.1.2.8). Catalysed by alcohol dehydrogenase (cytochrome c): exaA (O6P33_05965).

Modules complete in this genome
* Phosphate acetyltransferase-acetate kinase pathway, acetyl-CoA => acetate (M00579)
* Pyruvate oxidation, pyruvate => acetyl-CoA (M00307)
